Organism: Brucella microti CCM 4915. Proteins placed by automatic annotation (unreviewed entries).

Sub-pathway: (S)-malate from isocitrate
Step 2 of 2: malate synthase (EC 2.3.3.9). Genes: glcB (BMI_I1669, C7LDN7)
  glyoxylate + acetyl-CoA + H2O = (S)-malate + CoA + H(+) [RHEA:18181]

Pathway: glyoxylate cycle (carbohydrate metabolism) in Brucella microti CCM 4915.
